MapMan bin: Coenzyme metabolism > prenylquinone biosynthesis > solanesyl diphosphate synthase activities > trans-long-chain prenyl diphosphate synthase (PPPS)
Species: Pisum sativum
Database: MapMan bin assignment (PLAZA 5.0)
Identifier: 7.8.2.2
Parent bin: Coenzyme metabolism > prenylquinone biosynthesis > solanesyl diphosphate synthase activities

Genes assigned to this bin (1):
- Psat4g084000
